Divinyl ether biosynthesis II (13-LOX)

Organism: Capsella rubella
Source: Plant Reactome R-CRU-1119566; GO: ether biosynthetic process (GO:1901503)

Inferred computationally, by protein orthology, from the curated rice pathway; names of forms and residue numbers follow that pathway's proteins.

Parent pathway: Secondary metabolism

Steps:

Step 1. Lipoxygenase
LINA + O2 => 13-HPOD
Location: cytosol
Where:
  LINA = linoleic acid
  13-HPOD = 13(S)-HPODE